Organism: Thiomicrospira cyclica ALM1, genome GCF_000214825.1 (Gammaproteobacteria); 7 of 9 orthologous groups of one pathway present.

- FolE2, GTP cyclohydrolase II (COG1469; EC 3.5.4.16): THICY_RS01740 (WP_013834895.1, 316 aa)
  GTP + H2O = 7,8-dihydroneopterin 3'-triphosphate + formate + H(+)
- NIF3, GTP cyclohydrolase II (COG0327; EC 3.5.4.16): THICY_RS02440 (WP_013835035.1, 247 aa)
  GTP + H2O = 7,8-dihydroneopterin 3'-triphosphate + formate + H(+)
- FolB, Dihydroneopterin aldolase (COG1539; EC 4.1.2.25): THICY_RS06920 (WP_013835902.1, 126 aa)
  7,8-dihydroneopterin = 6-hydroxymethyl-7,8-dihydropterin + glycolaldehyde
- FolK, 7,8-dihydro-6-hydroxymethylpterin-pyrophosphokinase (COG0801; EC 2.7.6.3): THICY_RS06320 (WP_013835787.1, 182 aa)
  6-hydroxymethyl-7,8-dihydropterin + ATP = (7,8-dihydropterin-6-yl)methyl diphosphate + AMP + H(+)
- FolP, Dihydropteroate synthase (COG0294; EC 2.5.1.15): THICY_RS03235 (WP_013835186.1, 281 aa)
  (7,8-dihydropterin-6-yl)methyl diphosphate + 4-aminobenzoate = 7,8-dihydropteroate + diphosphate
- FolC, Folylpolyglutamate synthase/Dihydrofolate synthase (COG0285; EC 6.3.2.12;EC 6.3.2.17): THICY_RS03200 (WP_245534980.1, 442 aa)
  7,8-dihydropteroate + L-glutamate + ATP = 7,8-dihydrofolate + ADP + phosphate + H(+); (6S)-5,6,7,8-tetrahydrofolyl-(gamma-L-Glu)(n) + L-glutamate + ATP = (6S)-5,6,7,8-tetrahydrofolyl-(gamma-L-Glu)(n+1) + ADP + phosphate + H(+)
- FolA, Dihydrofolate reductase (COG0262; EC 1.5.1.3): THICY_RS01635 (WP_013834875.1, 176 aa)
  (6S)-5,6,7,8-tetrahydrofolate + NADP(+) = 7,8-dihydrofolate + NADPH + H(+)
Not found in this genome: FolE (COG0302), PhoA (COG1785)

Pathway or system: Folate biosynthesis.
